# Protein biosynthesis > ribosome biogenesis > rRNA biosynthesis > post-transcriptional rRNA modification > methylation > C/D small nucleolar ribonucleoprotein (snoRNP) rRNA methylation complex > component Snu13

Organism: Calamus simplicifolius
Source: MapMan bin assignment (PLAZA 5.0)

Genes assigned to this bin (2):
- CALSI_Maker00049941
- CALSI_Maker00032503

Identifier: 17.1.1.2.1.5.4
Parent bin: Protein biosynthesis > ribosome biogenesis > rRNA biosynthesis > post-transcriptional rRNA modification > methylation > C/D small nucleolar ribonucleoprotein (snoRNP) rRNA methylation complex
